# Glyoxylate and dicarboxylate metabolism - Lactiplantibacillus koreensis CBA3605
KEGG pathway lks00630
Organism: Lactiplantibacillus koreensis CBA3605
The steps and any description are KEGG's general ones. This genome's genes are matched to them by orthology.
Only part of this genome's gene assignments is listed here.
Class: Metabolism > Carbohydrate metabolism

Reactions:
  Glycine => Ammonia. Glycine + Tetrahydrofolate + NAD+ <=> 5,10-Methylenetetrahydrofolate + Ammonia + CO2 + NADH + H+ (R01221, EC 1.4.1.27). Catalysed by dihydrolipoyl dehydrogenase: lpdA (C5Z25_01985).
